AGORA2 Prevotella buccae D17: Cholesterol metabolism
Organism: Prevotella buccae D17
5 reactions and 4 genes.
Reactions are grouped by the subsystem they have in other AGORA2 strains.

reaction | equation | compartment | EC | gene rule | PMID
DMATT: Dimethylallyltranstransferase | Dimethylallyl diphosphate + Isopentenyl diphosphate → Geranyl diphosphate + Diphosphate | cytoplasm | 2.5.1.1 | HMPREF0649_RS08675 and unknown genes | -
GRTT: Geranyltranstransferase | Geranyl diphosphate + Isopentenyl diphosphate → Farnesyl diphosphate + Diphosphate | cytoplasm | 2.5.1.10 | unknown gene and HMPREF0649_RS08675 and unknown genes | -
FRTT: Farnesyltranstransferase | Farnesyl diphosphate + Isopentenyl diphosphate → 2-trans,6-trans,10-trans-geranylgeranyl diphosphate(3-) + Diphosphate | cytoplasm | 2.5.1.29 | HMPREF0649_RS08675 | -
FT: Farnesyltranstransferase (Trans, Trans, Cis-Geranylgeranyl Diphosphate-Generating) | Farnesyl diphosphate + Isopentenyl diphosphate → Diphosphate + trans,trans,cis-Geranylgeranyl diphosphate | cytoplasm | 2.5.1.- | HMPREF0649_RS07215 or HMPREF0649_RS12230 | -
SQLE: Squalene epoxidase (nad[c]) | H+ + NADH + O2 + squalene → (S)-2,3-epoxysqualene + H2O + NAD+ | cytoplasm | - | WP_039857898.1 | -

Genes: HMPREF0649_RS08675, HMPREF0649_RS07215, HMPREF0649_RS12230, WP_039857898.1